# Nitrogen metabolism - Salegentibacter sp. T436
KEGG pathway salt00910
Organism: Salegentibacter sp. T436 (Prokaryotes > Bacteria > Bacteroidota > Salegentibacter)
The steps and any description are KEGG's general ones. This genome's genes are matched to them by orthology.
Only part of this genome's gene assignments is listed here.
Class: Metabolism > Energy metabolism

The biological process of the nitrogen cycle is a complex interplay among different microorganisms catalyzing different reactions, where nitrogen is found in various oxidation states ranging from +5 in nitrate to -3 in ammonia. The core nitrogen cycle involves four reduction pathways and two oxidation pathways. Nitrogen fixation is the process of reducing atmospheric molecular nitrogen to ammonia, a biologically useful reduced form incorporated into amino acids and other vital compounds. The ability of fixing atmospheric nitrogen by the nitrogenase enzyme complex is present in restricted prokaryotes (diazotrophs). The other reduction pathways are assimilatory nitrate reduction and dissimilatory nitrate reduction both for conversion to ammonia, and denitrification. Denitrification is a respiration in which nitrate or nitrite is reduced as a terminal electron acceptor under low oxygen or anoxic conditions, producing gaseous nitrogen compounds (N2, NO and N2O) to the atmosphere. The two oxidation pathways are nitrification and anaerobic ammonium oxidation (anammox). Nitrification is the oxidation of ammonia (NH3) with oxygen into nitrite followed by the oxidation of nitrite into nitrate. The first step is performed by ammonia-oxidizing microorganisms (e.g., Nitrosomonas and Nitrosococcus) and the second step by nitrite-oxidizing microorganisms (e.g., Nitrobacter). Anammox is a biochemical process of oxidizing ammonium (NH4+) into dinitrogen gas (N2) using nitrite as an electron acceptor. It occurs in the anammoxosome, a membrane bound compartment inside the cytoplasm, of anammox bacteria (e.g., Planctomycetes).

## Assimilatory nitrate reduction, nitrate => ammonia (module M00531, partly present)
1. Nitrate => Nitrite. Nitrite + H2O + 2 Oxidized ferredoxin <=> Nitrate + 2 Reduced ferredoxin (R00791, EC 1.7.7.2). Catalysed by ferredoxin-nitrate reductase: AO058_11215.
2. Nitrite => Ammonia. Ammonia + 3 NAD+ + 2 H2O <=> Nitrite + 3 NADH + 3 H+ (R00787, EC 1.7.1.15). Catalysed by nitrite reductase (NADH) large subunit: AO058_11245; nitrite reductase (NADH) small subunit: AO058_11240.

## Further reactions
* Nitrous oxide => Nitrogen. Nitrogen + 2 Ferricytochrome c + H2O <=> Nitrous oxide + 2 Ferrocytochrome c + 2 H+ (R02804, EC 1.7.2.4). Catalysed by nitrous-oxide reductase: AO058_08570.
* Ammonia => L-Glutamine. ATP + L-Glutamate + Ammonia <=> ADP + Orthophosphate + L-Glutamine (R00253, EC 6.3.1.2). Catalysed by glutamine synthetase: AO058_08925.
* L-Glutamate <=> Ammonia. L-Glutamate + NAD+ + H2O <=> 2-Oxoglutarate + Ammonia + NADH + H+ (R00243, EC 1.4.1.3). Catalysed by glutamate dehydrogenase (NAD(P)+): AO058_08550.
* L-Glutamate <=> Ammonia. L-Glutamate + NADP+ + H2O <=> 2-Oxoglutarate + Ammonia + NADPH + H+ (R00248, EC 1.4.1.13, 1.4.1.3, 1.4.1.4). Catalysed by glutamate dehydrogenase (NAD(P)+): AO058_08550; glutamate dehydrogenase (NADP+): AO058_03290; glutamate synthase (NADPH) large chain: AO058_07585; glutamate synthase (NADPH) small chain: gltD (AO058_07580).
* L-Glutamine => L-Glutamate. 2 L-Glutamate + NADP+ <=> L-Glutamine + 2-Oxoglutarate + NADPH + H+ (R00114, EC 1.4.1.13). Catalysed by glutamate synthase (NADPH) large chain: AO058_07585; glutamate synthase (NADPH) small chain: gltD.
* CO2 => HCO3-. HCO3- + H+ <=> CO2 + H2O (R10092, EC 4.2.1.1). Catalysed by carbonic anhydrase: AO058_02430, AO058_10870.

## Other genes on the map
* AO058_00295: MFS transporter [K02575]
